Organism: Sequoiadendron giganteum
Source: MapMan bin assignment (PLAZA 5.0)

Genes assigned to this bin (1):
- SEGI_04284

MapMan bin: Multi-process regulation > G-protein-dependent signalling > heterotrimeric G-protein complex > canonical component alpha (GPA)
Identifier: 27.9.2.1
Parent bin: Multi-process regulation > G-protein-dependent signalling > heterotrimeric G-protein complex
